Pathway: Pyrimidine metabolism - Podospora pseudopauciseta
KEGG pathway ppsp00240
Organism: Podospora pseudopauciseta (Eukaryotes > Fungi > Ascomycetes > Sordariomycetes)
Derived from the reference map by orthology, which does not show that the pathway is active here.
Only part of this genome's gene assignments is listed here.
Class: Metabolism > Nucleotide metabolism

Pyrimidine deoxyribonucleotide biosynthesis, UDP => dTTP (module M00938, complete in this genome)
(1) UDP => dUDP. dUDP + Thioredoxin disulfide + H2O <=> Thioredoxin + UDP (R02018, EC 1.17.4.1). Catalysed by ribonucleoside-diphosphate reductase subunit M1: RNR1 (QC763_604460); ribonucleoside-diphosphate reductase subunit M2: RNR2 (QC763_711090).
(2) dUDP <=> dUTP. ATP + dUDP <=> ADP + dUTP (R02331, EC 2.7.4.6). Catalysed by nucleoside-diphosphate kinase: ndk1 (QC763_209020).
(3) dUTP => dUMP. dUTP + H2O <=> dUMP + Diphosphate (R02100, EC 3.6.1.23). Catalysed by dUTP diphosphatase: DUT1 (QC763_110900).
(4) dUMP => dTMP. dUMP + 5,10-Methylenetetrahydrofolate <=> Dihydrofolate + dTMP (R02101, EC 2.1.1.45). Catalysed by thymidylate synthase: TMP1 (QC763_501760).
(5) dTMP => dTDP. ATP + dTMP <=> ADP + dTDP (R02094, EC 2.7.4.9). Catalysed by dTMP kinase: CDC8 (QC763_000990).
(6) dTDP <=> dTTP. ATP + dTDP <=> ADP + dTTP (R02093, EC 2.7.4.6). Catalysed by nucleoside-diphosphate kinase: ndk1.

Pyrimidine ribonucleotide biosynthesis, UMP => UDP/UTP,CDP/CTP (module M00052, complete in this genome)
(1) UMP <=> UDP. ATP + UMP <=> ADP + UDP (R00158, EC 2.7.4.14). Catalysed by UMP-CMP kinase: URA6 (QC763_107950).
(2) UDP <=> UTP. ATP + UDP <=> ADP + UTP (R00156, EC 2.7.4.6). Catalysed by nucleoside-diphosphate kinase: ndk1.
(3) UTP => CTP. ATP + UTP + Ammonia <=> ADP + Orthophosphate + CTP (R00571, EC 6.3.4.2). Catalysed by CTP synthase: URA7 (QC763_304610). Alternatively: ATP + UTP + L-Glutamine + H2O <=> ADP + Orthophosphate + CTP + L-Glutamate (R00573, EC 6.3.4.2). Catalysed by CTP synthase: URA7.
(4) CTP <=> CDP. ATP + CDP <=> ADP + CTP (R00570, EC 2.7.4.6). Catalysed by nucleoside-diphosphate kinase: ndk1.

Deoxyribonucleotide biosynthesis, ADP/GDP/CDP/UDP => dATP/dGTP/dCTP/dUTP (module M00053, complete in this genome)
(1) ADP => dADP. dADP + Thioredoxin disulfide + H2O <=> Thioredoxin + ADP (R02017, EC 1.17.4.1). Catalysed by ribonucleoside-diphosphate reductase subunit M1: RNR1; ribonucleoside-diphosphate reductase subunit M2: RNR2.
(2) dADP => dATP. ATP + dADP <=> ADP + dATP (R01137, EC 2.7.4.6). Catalysed by nucleoside-diphosphate kinase: ndk1.
(3) New starting compound: GDP => dGDP. dGDP + Thioredoxin disulfide + H2O <=> GDP + Thioredoxin (R02019, EC 1.17.4.1). Catalysed by ribonucleoside-diphosphate reductase subunit M1: RNR1; ribonucleoside-diphosphate reductase subunit M2: RNR2.
(4) dGDP => dGTP. ATP + dGDP <=> ADP + dGTP (R01857, EC 2.7.4.6). Catalysed by nucleoside-diphosphate kinase: ndk1.
(5) New starting compound: CDP => dCDP. dCDP + Thioredoxin disulfide + H2O <=> Thioredoxin + CDP (R02024, EC 1.17.4.1). Catalysed by ribonucleoside-diphosphate reductase subunit M1: RNR1; ribonucleoside-diphosphate reductase subunit M2: RNR2.
(6) dCDP <=> dCTP. ATP + dCDP <=> ADP + dCTP (R02326, EC 2.7.4.6). Catalysed by nucleoside-diphosphate kinase: ndk1.
(7) New starting compound: UDP => dUDP. Reaction R02018 (RNR1, RNR2), as in step 1 of module M00938.
(8) dUDP <=> dUTP. Reaction R02331 (ndk1), as in step 2 of module M00938.

De novo pyrimidine biosynthesis, glutamine (+ PRPP) => UMP (module M00051, partly present)
(1) L-Glutamine => Carbamoyl phosphate. 2 ATP + L-Glutamine + HCO3- + H2O <=> 2 ADP + Orthophosphate + L-Glutamate + Carbamoyl phosphate (R00575, EC 6.3.5.5). Catalysed by carbamoyl-phosphate synthase large subunit: CPA2_1 (QC763_0016380); carbamoyl-phosphate synthase small subunit: CPA1 (QC763_601640); carbamoyl-phosphate synthase / aspartate carbamoyltransferase: URA2 (QC763_606090).
(2) Carbamoyl phosphate => N-Carbamoyl-L-aspartate. Carbamoyl phosphate + L-Aspartate <=> Orthophosphate + N-Carbamoyl-L-aspartate (R01397, EC 2.1.3.2). Catalysed by carbamoyl-phosphate synthase / aspartate carbamoyltransferase: URA2.
(3) N-Carbamoyl-L-aspartate <=> (S)-Dihydroorotate. (S)-Dihydroorotate + H2O <=> N-Carbamoyl-L-aspartate (R01993, EC 3.5.2.3). Catalysed by dihydroorotase: URA4 (QC763_212880).
(4) (S)-Dihydroorotate <=> Orotate. (S)-Dihydroorotate + Fumarate <=> Orotate + Succinate (R01867, EC 1.3.98.1). Catalysed by dihydroorotate dehydrogenase (fumarate): URA1 (QC763_210010). Alternatively: (S)-Dihydroorotate + Quinone <=> Orotate + Hydroquinone (R01868, EC 1.3.5.2). Catalysed by dihydroorotate dehydrogenase: URA9 (QC763_607920).
(5) Orotate + 5-Phospho-alpha-D-ribose 1-diphosphate <=> Orotidine 5'-phosphate. Orotidine 5'-phosphate + Diphosphate <=> Orotate + 5-Phospho-alpha-D-ribose 1-diphosphate (R01870, EC 2.4.2.10). Catalysed by orotate phosphoribosyltransferase: URA5 (QC763_304280); uridine monophosphate synthetase: URA3 (QC763_604240).
(6) Orotidine 5'-phosphate => UMP. Orotidine 5'-phosphate <=> UMP + CO2 (R00965, EC 4.1.1.23). Catalysed by uridine monophosphate synthetase: URA3.

Further reactions
Uridine => UMP. ATP + Uridine <=> ADP + UMP (R00964, EC 2.7.1.48). Catalysed by uridine kinase: URK1 (QC763_124190).
Uridine => UMP. UTP + Uridine <=> UDP + UMP (R00967). Catalysed by uridine kinase: URK1.
Uridine => UMP. GTP + Uridine <=> GDP + UMP (R00968, EC 2.7.1.48). Catalysed by uridine kinase: URK1.
Uridine => UMP. ITP + Uridine <=> IDP + UMP (R00970). Catalysed by uridine kinase: URK1.
Uridine => Uracil. Uridine + H2O <=> Uracil + D-Ribose (R01080, EC 3.2.2.3). Catalysed by uridine nucleosidase: URH1 (QC763_110270).
Uridine => UMP. dGTP + Uridine <=> dGDP + UMP (R01880). Catalysed by uridine kinase: URK1.
Uridine => UMP. dTTP + Uridine <=> dTDP + UMP (R02097). Catalysed by uridine kinase: URK1.
Uridine => UMP. dCTP + Uridine <=> dCDP + UMP (R02327). Catalysed by uridine kinase: URK1.
Uridine => UMP. dUTP + Uridine <=> dUDP + UMP (R02332). Catalysed by uridine kinase: URK1.
UDP => UMP. UDP + H2O <=> UMP + Orthophosphate (R00155, EC 3.6.1.5). Catalysed by Golgi apyrase: YND1 (QC763_602100).
dUMP => dUDP. ATP + dUMP <=> ADP + dUDP (R02098, EC 2.7.4.9). Catalysed by dTMP kinase: CDC8.
dTDP => dTMP. dTDP + H2O <=> dTMP + Orthophosphate (R02092, EC 3.6.1.5). Catalysed by Golgi apyrase: YND1.
dTTP => dTDP. dTTP + H2O <=> dTDP + Orthophosphate (R02095, EC 3.6.1.5). Catalysed by Golgi apyrase: YND1.
UTP => UDP. UTP + H2O <=> UDP + Orthophosphate (R00159, EC 3.6.1.5). Catalysed by Golgi apyrase: YND1.
Cytidine => CMP. ATP + Cytidine <=> ADP + CMP (R00513, EC 2.7.1.48). Catalysed by uridine kinase: URK1.
Cytidine => CMP. UTP + Cytidine <=> UDP + CMP (R00516). Catalysed by uridine kinase: URK1.
CMP <=> CDP. ATP + CMP <=> ADP + CDP (R00512, EC 2.7.4.14). Catalysed by UMP-CMP kinase: URA6.
CDP => CMP. CDP + H2O <=> CMP + Orthophosphate (R00514, EC 3.6.1.5). Catalysed by Golgi apyrase: YND1.
dCMP => dUMP. dCMP + H2O <=> dUMP + Ammonia (R01663, EC 3.5.4.12). Catalysed by dCMP deaminase: DCD1 (QC763_201760).
dCMP <=> dCDP. ATP + dCMP <=> ADP + dCDP (R01665, EC 2.7.4.14). Catalysed by UMP-CMP kinase: URA6.
2'-Deoxy-5-hydroxymethylcytidine-5'-diphosphate => 2'-Deoxy-5-hydroxymethylcytidine-5'-triphosphate. 2'-Deoxy-5-hydroxymethylcytidine-5'-diphosphate + ATP <=> 2'-Deoxy-5-hydroxymethylcytidine-5'-triphosphate + ADP (R00139, EC 2.7.4.6). Catalysed by nucleoside-diphosphate kinase: ndk1.
Cytidine => CMP. GTP + Cytidine <=> GDP + CMP (R00517, EC 2.7.1.48). Catalysed by uridine kinase: URK1.
Cytidine => CMP. dATP + Cytidine <=> dADP + CMP (R01548). Catalysed by uridine kinase: URK1.
Cytidine => CMP. dGTP + Cytidine <=> dGDP + CMP (R02091). Catalysed by uridine kinase: URK1.
Cytidine => CMP. dCTP + Cytidine <=> dCDP + CMP (R02371). Catalysed by uridine kinase: URK1.
Cytidine => CMP. dUTP + Cytidine <=> dUDP + CMP (R02372). Catalysed by uridine kinase: URK1.
CTP => CDP. CTP + H2O <=> CDP + Orthophosphate (R00569, EC 3.6.1.5). Catalysed by Golgi apyrase: YND1.

Modules complete in this genome
Pyrimidine ribonucleotide biosynthesis, UMP => UDP/UTP,CDP/CTP (M00052)
Deoxyribonucleotide biosynthesis, ADP/GDP/CDP/UDP => dATP/dGTP/dCTP/dUTP (M00053)
Pyrimidine deoxyribonucleotide biosynthesis, UDP => dTTP (M00938)
